# Cyanoamino acid metabolism - Rhodothermaceae bacterium RA
KEGG pathway rbar00460
Organism: Rhodothermaceae bacterium RA (Prokaryotes > Bacteria > Rhodothermota > unclassified Rhodothermaceae)
Derived from the reference map by orthology, which does not show that the pathway is active here.
Class: Metabolism > Metabolism of other amino acids

Reactions
- L-Asparagine => L-Aspartate. L-Asparagine + H2O <=> L-Aspartate + Ammonia (R00485, EC 3.5.1.1). Catalysed by L-asparaginase / beta-aspartyl-peptidase: AWN76_001985, AWN76_006625.
- 3-Cyano-L-alanine => gamma-Glutamyl-beta-cyanoalanine. 3-Cyano-L-alanine + L-Glutamate <=> gamma-Glutamyl-beta-cyanoalanine + H2O (R03970, EC 2.3.2.2). Catalysed by gamma-glutamyltranspeptidase / glutathione hydrolase: AWN76_013140, AWN76_001160, AWN76_008325.
- 3-Aminopropiononitrile => gamma-Glutamyl-beta-aminopropiononitrile. 3-Aminopropiononitrile + L-Glutamate <=> gamma-Glutamyl-beta-aminopropiononitrile + H2O (R03971, EC 2.3.2.2). Catalysed by gamma-glutamyltranspeptidase / glutathione hydrolase: AWN76_013140, AWN76_001160, AWN76_008325.
- Dhurrin => (S)-4-Hydroxymandelonitrile. Dhurrin + H2O <=> (S)-4-Hydroxymandelonitrile + beta-D-Glucose (R10035, EC 3.2.1.21). Catalysed by beta-glucosidase: AWN76_006445, AWN76_008215.
- Glycine <=> L-Serine. 5,10-Methylenetetrahydrofolate + Glycine + H2O <=> Tetrahydrofolate + L-Serine (R00945, EC 2.1.2.1). Catalysed by glycine hydroxymethyltransferase: glyA (AWN76_014810).
- Prunasin => Mandelonitrile. Prunasin + H2O <=> Mandelonitrile + D-Glucose (R02558, EC 3.2.1.21). Catalysed by beta-glucosidase: AWN76_006445, AWN76_008215.
- Amygdalin => Prunasin. Prunasin + D-Glucose <=> Amygdalin + H2O (R02985, EC 3.2.1.21). Catalysed by beta-glucosidase: AWN76_006445, AWN76_008215.
- Lotaustralin => (2R)-2-Hydroxy-2-methylbutanenitrile. Lotaustralin + H2O <=> (2R)-2-Hydroxy-2-methylbutanenitrile + beta-D-Glucose (R10039, EC 3.2.1.21). Catalysed by beta-glucosidase: AWN76_006445, AWN76_008215.
- Linamarin => Acetone cyanohydrin. Linamarin + H2O <=> Acetone cyanohydrin + beta-D-Glucose (R10040, EC 3.2.1.21). Catalysed by beta-glucosidase: AWN76_006445, AWN76_008215.
